Fatty acid beta-oxidation in Microbacterium thalassium

Class: Lipid metabolism. Proteins placed by automatic annotation (unreviewed entries).

Member: 3-hydroxyacyl-CoA dehydrogenase (EC 1.1.1.35). Genes: HD594_002245 (A0A7X0FQN8)
  a (3S)-3-hydroxyacyl-CoA + NAD(+) = a 3-oxoacyl-CoA + NADH + H(+) [RHEA:22432]
